Chorismate biosynthesis in Motilibacter rhizosphaerae

Class: Metabolic intermediate biosynthesis. Proteins placed by automatic annotation (unreviewed entries).

Sub-pathway: chorismate from D-erythrose 4-phosphate and phosphoenolpyruvate
Step 1 of 7: 3-deoxy-7-phosphoheptulonate synthase (EC 2.5.1.54). Genes: EV189_3356 (A0A4Q7NGW3)
  D-erythrose 4-phosphate + phosphoenolpyruvate + H2O = 7-phospho-2-dehydro-3-deoxy-D-arabino-heptonate + phosphate [RHEA:14717]
Step 2 of 7: 3-dehydroquinate synthase (EC 4.2.3.4). Genes: aroB (EV189_1172, A0A4V2F4I2)
  7-phospho-2-dehydro-3-deoxy-D-arabino-heptonate = 3-dehydroquinate + phosphate [RHEA:21968]
Step 3 of 7: 3-dehydroquinate dehydratase (EC 4.2.1.10). Genes: aroQ (EV189_1171, A0A4Q7NRL6)
  3-dehydroquinate = 3-dehydroshikimate + H2O [RHEA:21096]
Step 5 of 7: shikimate kinase (EC 2.7.1.71). Genes: aroK (EV189_1348, A0A4Q7NRB6), aroK (EV189_1173, A0A4Q7NRE4)
  shikimate + ATP = 3-phosphoshikimate + ADP + H(+) [RHEA:13121]
Step 6 of 7: 3-phosphoshikimate 1-carboxyvinyltransferase (EC 2.5.1.19). Genes: aroA (EV189_2569, A0A4Q7NQ75)
  3-phosphoshikimate + phosphoenolpyruvate = 5-O-(1-carboxyvinyl)-3-phosphoshikimate + phosphate [RHEA:21256]
Step 7 of 7: chorismate synthase (EC 4.2.3.5). Genes: aroC (EV189_1174, A0A4Q7NQV9)
  5-O-(1-carboxyvinyl)-3-phosphoshikimate = chorismate + phosphate [RHEA:21020]
